# Protein modification > phosphorylation > TKL protein kinase superfamily > LRR-XIII protein kinase families > protein kinase (LRR-XIIIa)

Organism: Panicum hallii
Source: MapMan bin assignment (PLAZA 5.0)

Genes assigned to this bin (4):
Pahal.5G539900, Pahal.9G520000, Pahal.3G512500, Pahal.3G513400

Identifier: 18.4.1.13.1
Parent bin: Protein modification > phosphorylation > TKL protein kinase superfamily > LRR-XIII protein kinase families
